One subsystem of AGORA2 Eubacterium saphenum ATCC 49989, a genome-scale metabolic model of Eubacterium saphenum ATCC 49989, version 2.01: 4 reactions and 6 genes.

- Acetoacetate + ATP + CoA => Acetoacetyl-CoA + AMP + Diphosphate in the cytosol. Acetoacetyl Coenzyme A:Acetate Coa-Transferase (EC 6.2.1.16), encoded by unknown gene and (g.2572.peg.126 or g.2572.peg.915 or g.2572.peg.483). Rhea 16120; KEGG R01357; MetaNetX MNXR95136.
- CoA + 3-oxopropanoate + NADP+ <=> H+ + Malonyl-CoA + NADPH in the cytosol. 3-Oxopropanoate:NADP+ oxidoreductase (decarboxylating, CoA-acetylating), encoded by g.2572.peg.867. MetaNetX MNXR8994.
- phosphate + Propanoyl-CoA => CoA + Propanoyl phosphate in the cytosol. Phosphate acetyltransferase (EC 2.3.1.8), encoded by g.2572.peg.819. MetaNetX MNXR4501.
- ADP + Propanoyl phosphate <=> ATP + Propionate in the cytosol. Propionate kinase (EC 2.7.2.1), encoded by g.2572.peg.766. MetaNetX MNXR4375.

Subsystem: Propanoate metabolism